Tyrosine metabolism in Clostridium frigidicarnis DSM 12271
Subsystem of EMBL GEMs Clostridium frigidicarnis DSM 12271, a genome-scale metabolic model of Clostridium frigidicarnis DSM 12271. It holds 3 reactions and 1 gene.
The model file names no subsystems; reactions are grouped by the subsystem or pathway that their identifiers have in BiGG, VMH, KEGG or MetaCyc, so a group may be only a fragment of its pathway.

1. 4 carboxy 2 hydroxymuconate 6 semialdehyde dehydrogenase, EC 1.2.1.60
   H2O + NAD+ + 2-Hydroxy-5-carboxymethylmuconate-Semialdehyde -> 2 H+ + NADH + 5-Carboxymethyl-2-hydroxymuconate  (cytosol)

2. 5 carboxymethyl 2 hydroxymuconate delta isomerase, EC 5.3.3.10
   5-Carboxymethyl-2-hydroxymuconate -> 5-Carboxy-2-oxohept-3-enedioate  (cytosol)

3. 2-hydroxyhepta-2,4-diene-1,7-dioate isomerase
   2-Hydroxyhepta-2-4-dienedioate <-> 2-Oxohept-3-ene-1,7-dioate  (cytosol)
   Genes: WP_090040990.1